A KEGG organism pathway
Organism: Pseudarthrobacter sulfonivorans (Prokaryotes > Bacteria > Actinomycetota > Pseudarthrobacter)
Derived from the reference map by orthology, which does not show that the pathway is active here.

[Reactions]
* D-Arginine => 5-Guanidino-2-oxopentanoate. D-Arginine + Acceptor + H2O <=> 5-Guanidino-2-oxopentanoate + Ammonia + Reduced acceptor (R11018, EC 1.4.99.6). Catalysed by D-arginine dehydrogenase: AU252_03685.
* cis-4-Hydroxy-D-proline => 1-Pyrroline-4-hydroxy-2-carboxylate. cis-4-Hydroxy-D-proline + Oxygen <=> 1-Pyrroline-4-hydroxy-2-carboxylate + Hydrogen peroxide (R04221, EC 1.4.3.3). Catalysed by D-amino-acid oxidase: AU252_09265, AU252_13920.
* D-Arginine => D-Ornithine. D-Arginine + H2O <=> D-Ornithine + Urea (R02458, EC 3.5.3.10). Catalysed by guanidinobutyrase / D-arginase: AU252_05860.
* D-Ornithine => 5-Amino-2-oxopentanoic acid. D-Ornithine + H2O + Oxygen <=> 5-Amino-2-oxopentanoic acid + Ammonia + Hydrogen peroxide (R02457, EC 1.4.3.3). Catalysed by D-amino-acid oxidase: AU252_09265, AU252_13920.
* D-Arginine => 5-Guanidino-2-oxopentanoate. D-Arginine + H2O + Oxygen <=> 5-Guanidino-2-oxopentanoate + Ammonia + Hydrogen peroxide (R02923, EC 1.4.3.3). Catalysed by D-amino-acid oxidase: AU252_09265, AU252_13920.
* L-Alanine <=> D-Alanine (R00401, EC 5.1.1.1). Catalysed by alanine racemase: AU252_17270, AU252_04555.
* D-Alanine => D-Alanyl-D-alanine. ATP + 2 D-Alanine <=> ADP + Orthophosphate + D-Alanyl-D-alanine (R01150, EC 6.3.2.4). Catalysed by D-alanine-D-alanine ligase: AU252_19250.
* D-Glutamine => D-Glutamate. D-Glutamine + H2O <=> D-Glutamate + Ammonia (R01579, EC 3.5.1.2). Catalysed by glutaminase: AU252_12440; phosphoribosylformylglycinamidine synthase subunit PurQ / glutaminase: AU252_07470.
* D-Glutamate => UDP-N-acetylmuramoyl-L-alanyl-D-glutamate. ATP + UDP-N-acetylmuramoyl-L-alanine + D-Glutamate <=> ADP + Orthophosphate + UDP-N-acetylmuramoyl-L-alanyl-D-glutamate (R02783, EC 6.3.2.9). Catalysed by UDP-N-acetylmuramoylalanine--D-glutamate ligase: murD (AU252_02520).
* N-Acetyl-D-glutamate <=> N-Acetyl-L-glutamate (R13097, EC 5.1.1.25). Catalysed by L-Ala-D/L-Glu epimerase / N-acetyl-D-glutamate racemase: AU252_00520, AU252_22735.
* L-Glutamate <=> D-Glutamate (R00260, EC 5.1.1.3). Catalysed by glutamate racemase: AU252_18850.
* D-Proline => 1-Pyrroline-2-carboxylate. D-Proline + Oxygen <=> 1-Pyrroline-2-carboxylate + Hydrogen peroxide (R02894, EC 1.4.3.3). Catalysed by D-amino-acid oxidase: AU252_09265, AU252_13920.
* LL-2,6-Diaminoheptanedioate <=> meso-2,6-Diaminoheptanedioate (R02735, EC 5.1.1.7). Catalysed by diaminopimelate epimerase: AU252_03075.
* meso-2,6-Diaminoheptanedioate => L-Lysine. meso-2,6-Diaminoheptanedioate <=> L-Lysine + CO2 (R00451, EC 4.1.1.20). Catalysed by diaminopimelate decarboxylase: AU252_18645.

This pathway is D-Amino acid metabolism - Pseudarthrobacter sulfonivorans.
KEGG pathway psul00470
Class: Metabolism > Metabolism of other amino acids
